superpathway of purine nucleotides de novo biosynthesis I

Organism: Cannabis sativa Purple Kush
Source: Csativa_pkCyc enzyme list, placed on PMN pathways by enzyme name (computationally predicted pathway/genome database)

Reaction steps:
[5-aminoimidazole ribonucleotide biosynthesis I]
1. 5-phospho-α-D-ribose 1-diphosphate + L-glutamine + H2O => 5-phospho-β-D-ribosylamine + diphosphate + L-glutamate (EC 2.4.2.14; PRPPAMIDOTRANS-RXN)
   enzyme: amidophosphoribosyltransferase, encoded by PK06445.1
2. 5-phospho-β-D-ribosylamine + ATP + glycine => H+ + ADP + phosphate + N1-(5-phospho-β-D-ribosyl)glycinamide (EC 6.3.4.13; GLYRIBONUCSYN-RXN)
   no enzyme is linked to this step in the database
3. an N10-formyltetrahydrofolate + N1-(5-phospho-β-D-ribosyl)glycinamide => a tetrahydrofolate + N2-formyl-N1-(5-phospho-β-D-ribosyl)glycinamide + H+ (EC 2.1.2.2; GART-RXN)
   enzyme: phosphoribosylglycinamide formyltransferase, encoded by PK12988.1
4. ATP + N2-formyl-N1-(5-phospho-β-D-ribosyl)glycinamide + L-glutamine + H2O => H+ + L-glutamate + ADP + phosphate + 2-(formamido)-N1-(5-phospho-β-D-ribosyl)acetamidine (EC 6.3.5.3; FGAMSYN-RXN)
   enzyme: phosphoribosylformylglycinamide synthetase, encoded by PK03861.1, PK28881.1
5. ATP + 2-(formamido)-N1-(5-phospho-β-D-ribosyl)acetamidine => H+ + ADP + phosphate + 5-amino-1-(5-phospho-β-D-ribosyl)imidazole (EC 6.3.3.1; AIRS-RXN)
   enzyme: phosphoribosylformylglycinamide cyclo-ligase, encoded by PK16152.1
[inosine-5'-phosphate biosynthesis II]
6. 5-amino-1-(5-phospho-β-D-ribosyl)imidazole + CO2 <=> 2 H+ + 5-amino-1-(5-phospho-D-ribosyl)imidazole-4-carboxylate (EC 4.1.1.21; AIRCARBOXY-RXN)
   enzyme: phosphoribosylaminoimidazole carboxylase, encoded by PK06143.1
7. ATP + 5-amino-1-(5-phospho-D-ribosyl)imidazole-4-carboxylate + L-aspartate => H+ + ADP + phosphate + 5'-phosphoribosyl-4-(N-succinocarboxamide)-5-aminoimidazole (EC 6.3.2.6; SAICARSYN-RXN)
   enzyme: phosphoribosylaminoimidazole-succinocarboxamide synthase, encoded by PK13121.1, PK04697.1
8. 5'-phosphoribosyl-4-(N-succinocarboxamide)-5-aminoimidazole => fumarate + 5-amino-1-(5-phospho-D-ribosyl)imidazole-4-carboxamide (EC 4.3.2.2; AICARSYN-RXN)
   enzyme: 5'-phosphoribosyl-4-(N-succinocarboxamide)-5-aminoimidazole lyase, encoded by PK17826.1, PK27888.1, PK21428.1, PK01166.1, PK06755.1, PK21862.1, PK12615.1
9. an N10-formyltetrahydrofolate + 5-amino-1-(5-phospho-D-ribosyl)imidazole-4-carboxamide => a tetrahydrofolate + 5-formamido-1-(5-phospho-D-ribosyl)-imidazole-4-carboxamide (EC 2.1.2.3; AICARTRANSFORM-RXN)
   enzyme: AICAR transformylase, encoded by PK22811.1, PK19601.1
10. 5-formamido-1-(5-phospho-D-ribosyl)-imidazole-4-carboxamide => IMP + H2O (EC 3.5.4.10; IMPCYCLOHYDROLASE-RXN)
   enzyme: IMP cyclohydrolase, encoded by PK22811.1, PK19601.1
[guanosine ribonucleotides de novo biosynthesis]
11. IMP + H2O + NAD+ <=> XMP + NADH + H+ (EC 1.1.1.205; IMP-DEHYDROG-RXN)
   enzyme: inosine 5'-monophosphate dehydrogenase, encoded by PK21360.1, PK19149.1
12. XMP + H2O + L-glutamine + ATP => 2 H+ + L-glutamate + GMP + diphosphate + AMP (EC 6.3.5.2; GMP-SYN-GLUT-RXN)
   enzyme: xanthosine-5'-phosphate:L-glutamine amido-ligase (AMP-forming), encoded by PK05520.1
13. ATP + GMP <=> ADP + GDP (EC 2.7.4.8; GUANYL-KIN-RXN)
   enzyme: guanylate kinase, encoded by PK13110.1, PK09186.1
14. ATP + GDP => ADP + GTP (EC 2.7.4.6; GDPKIN-RXN)
   no enzyme is linked to this step in the database
[guanosine deoxyribonucleotides de novo biosynthesis I]
15. GDP + a reduced thioredoxin => dGDP + an oxidized thioredoxin + H2O (EC 1.17.4.1; GDPREDUCT-RXN)
   enzyme: ribonucleoside-diphosphate reductase, encoded by PK27314.1, PK10278.1, PK21819.1, PK06115.1, PK02323.1
16. ATP + dGDP => ADP + dGTP (EC 2.7.4.6; DGDPKIN-RXN)
   no enzyme is linked to this step in the database
[adenosine ribonucleotides de novo biosynthesis]
17. L-aspartate + IMP + GTP => adenylosuccinate + phosphate + GDP + 2 H+ (EC 6.3.4.4; ADENYLOSUCCINATE-SYNTHASE-RXN)
   enzyme: adenylosuccinate synthetase, encoded by PK23706.1, PK07978.1, PK28792.1
18. adenylosuccinate => AMP + fumarate (EC 4.3.2.2; AMPSYN-RXN)
   enzyme: adenylosuccinate lyase, encoded by PK17826.1, PK27888.1, PK21428.1, PK01166.1, PK06755.1, PK21862.1, PK12615.1
19. ATP + AMP <=> 2 ADP (EC 2.7.4.3; ADENYL-KIN-RXN)
   enzyme: adenylate kinase, encoded by PK01288.1, PK08137.1, PK16962.1, PK00053.1, PK19874.1, PK01242.1, PK01116.1, PK06495.1, PK24894.1, PK09046.1
[adenosine deoxyribonucleotides de novo biosynthesis I]
20. ADP + a reduced thioredoxin => dADP + an oxidized thioredoxin + H2O (EC 1.17.4.1; ADPREDUCT-RXN)
21. ATP + dADP => ADP + dATP (EC 2.7.4.6; DADPKIN-RXN)
   no enzyme is linked to this step in the database

Genes (40): PK06445.1, PK12988.1, PK03861.1, PK28881.1, PK16152.1, PK06143.1, PK13121.1, PK04697.1, PK17826.1, PK27888.1, PK21428.1, PK01166.1, PK06755.1, PK21862.1, PK12615.1, PK22811.1, PK19601.1, PK21360.1, PK19149.1, PK05520.1, PK13110.1, PK09186.1, PK27314.1, PK10278.1, PK21819.1, PK06115.1, PK02323.1, PK23706.1, PK07978.1, PK28792.1, PK01288.1, PK08137.1, PK16962.1, PK00053.1, PK19874.1, PK01242.1, PK01116.1, PK06495.1, PK24894.1, PK09046.1

Identifier: PWY-841
Synonyms: purine biosynthesis 2
Pathway class: Purine Nucleotide De Novo Biosynthesis
Sub-pathways: guanosine deoxyribonucleotides de novo biosynthesis I; guanosine ribonucleotides de novo biosynthesis; adenosine ribonucleotides de novo biosynthesis; inosine-5'-phosphate biosynthesis II; 5-aminoimidazole ribonucleotide biosynthesis I
Linked pathways: glycine -> glycine biosynthesis I
Evidence in the reference record: computational

Summary (from the reference record of this pathway):
Purine nucleotides participate in many aspects of cellular metabolism including the structure of DNA and RNA, serving as enzyme cofactors, functioning in cellular signaling, acting as phosphate group donors, and generating cellular energy. Maintenance of the proper balance of intracellular pools of these nucleotides is critical to normal function. This occurs through a combination of de novo biosynthesis and salvage pathways for pre-existing purine bases, nucleosides and nucleotides. The de novo biosynthetic pathway for purine nucleotides is highly conserved among organisms, but its regulation and the organization of the genes encoding the enzymes vary. This fourteen step pathway contains ten steps that branch at IMP to form AMP and GMP, each in two steps. Regulation of the pathway has been well studied in microbes such as Escherichia coli, Bacillus subtilis and Saccharomyces cerevisiae, but little is known about its regulation in higher eukaryotes (metazoa and plants [PMID 8938402]). The pathway appears to vary in archaea [PMID 9150241]. Some organisms, such as the mycoplasmas, do not biosynthesize purine and pyrimidine bases de novo and must rely on salvage pathways [PMID 11737647]. In Saccharomyces cerevisiae regulation of the pathway occurs at both the enzyme level as shown in this pathway, and at the genetic level. For example, at the genetic level positive-acting regulatory proteins Bas1 and Pho2 and biosynthetic intermediates 5'-phosphoribosyl-4-(N-succinocarboxamide)-5-aminoimidazole and/or 5-amino-1-(5-phospho-D-ribosyl)imidazole-4-carboxamide are required to derepress ADE gene expression. Reviewed in [PMID 17052198] and [PMID 1574589].
